Molybdopterin biosynthesis in Kitasatospora setae KM-6054

Genome GCF_000269985.1 (Actinomycetota); 8 of 12 orthologous groups present.

- ModA, ABC-type molybdate transport system, periplasmic component (COG0725): KSE_RS30840 (WP_014139295.1, 264 aa), KSE_RS37190 (WP_014140565.1, 235 aa)
- MoaA, GTP 3',8-cyclase MoaA (COG2896; EC 4.1.99.22): KSE_RS09590 (WP_014135095.1, 343 aa), KSE_RS23110 (WP_014137765.1, 338 aa), KSE_RS28200 (WP_033258709.1, 329 aa), KSE_RS31545 (WP_014139436.1, 362 aa)
  GTP + AH2 + S-adenosyl-L-methionine = (8S)-3',8-cyclo-7,8-dihydroguanosine 5'-triphosphate + 5'-deoxyadenosine + L-methionine + A + H(+)
- MoaC, Molybdenum cofactor biosynthesis enzyme MoaC (COG0315; EC 4.6.1.17): KSE_RS22610 (WP_051055915.1, 145 aa)
  (8S)-3',8-cyclo-7,8-dihydroguanosine 5'-triphosphate = cyclic pyranopterin phosphate + diphosphate
- MoaE, Molybdopterin synthase catalytic subunit MoaE (COG0314; EC 2.8.1.12): KSE_RS24200 (WP_231873220.1, 146 aa)
  2 [molybdopterin-synthase sulfur-carrier protein]-C-terminal-Gly-aminoethanethioate + cyclic pyranopterin phosphate + H2O = molybdopterin + 2 [molybdopterin-synthase sulfur-carrier protein]-C-terminal Gly-Gly + 2 H(+)
- MoaD, Molybdopterin synthase sulfur carrier subunit MoaD (COG1977; EC 2.8.1.12): KSE_RS13920 (WP_014135950.1, 92 aa), KSE_RS21740 (WP_014137492.1, 92 aa)
  2 [molybdopterin-synthase sulfur-carrier protein]-C-terminal-Gly-aminoethanethioate + cyclic pyranopterin phosphate + H2O = molybdopterin + 2 [molybdopterin-synthase sulfur-carrier protein]-C-terminal Gly-Gly + 2 H(+)
- ThiF, Molybdopterin biosynthesis adenylyltransferase (COG0476; EC 2.7.7.80): KSE_RS24080 (WP_014137959.1, 392 aa), KSE_RS25710 (WP_197540718.1, 483 aa)
  [molybdopterin-synthase sulfur-carrier protein]-C-terminal Gly-Gly + ATP + H(+) = [molybdopterin-synthase sulfur-carrier protein]-C-terminal Gly-Gly-AMP + diphosphate
- MoeA, Molybdopterin Mo-transferase (COG0303; EC 2.10.1.1): KSE_RS19125 (WP_231873389.1, 393 aa), KSE_RS22605 (WP_014137666.1, 437 aa)
  adenylyl-molybdopterin + molybdate = Mo-molybdopterin + AMP + H(+)
- MoaB, Molybdopterin adenylyltransferase MoaB/MogA (COG0521; EC 2.7.7.75): KSE_RS22615 (WP_014137668.1, 163 aa)
  molybdopterin + ATP + H(+) = adenylyl-molybdopterin + diphosphate
Not found in this genome: ModB (COG4149), ModC (COG4148), MobA (COG0746), MobB (COG1763)
